Organism: Pedobacter roseus. Proteins placed by automatic annotation (unreviewed entries).

Sub-pathway: L-glutamate from L-proline
Step 2 of 2: L-glutamate gamma-semialdehyde dehydrogenase (EC 1.2.1.88). Genes: pruA (H9L23_17865, A0A7G9QCA1)
  L-glutamate 5-semialdehyde + NAD(+) + H2O = L-glutamate + NADH + 2 H(+) [RHEA:30235]

Pathway: L-proline degradation into L-glutamate (amino-acid degradation) in Pedobacter roseus.
